F13B
Organism: Homo sapiens
Evidence: text mining, prediction, high-throughput screens or automatic expansion of pathway diagrams; not curated as such by hand
Identifier: P05160
Protein name: Coagulation factor XIII B chain

Text-mined or predicted regulation:
1. HNF4A (Hepatocyte nuclear factor 4-alpha) induces transcription of F13B [ExTRI; PMID 16389552]
2. Transcription factors without a cited paper, each regulates transcription of F13B: FOXA1, GATA2, GATA3, TFAP2C [PAZAR, DoRothEA confidence D]; NR5A2 [ReMap, DoRothEA confidence D]